Organism: Halopiger xanaduensis SH-6. Proteins placed by automatic annotation (unreviewed entries).

Sub-pathway: L-valine from pyruvate
Step 1 of 4: acetolactate synthase (EC 2.2.1.6). Genes: Halxa_2392 (F8DAR9)
  2 pyruvate + H(+) = (2S)-2-acetolactate + CO2 [RHEA:25249]
Step 2 of 4: ketol-acid reductoisomerase (NADP(+)) (EC 1.1.1.86); ketol-acid reductoisomerase [NAD(P)(+)] (EC 1.1.1.383); ketol-acid reductoisomerase (NAD(+)) (EC 1.1.1.382). Genes: ilvC (Halxa_2394, F8DAS1)
  (2R)-2,3-dihydroxy-3-methylbutanoate + NADP(+) = (2S)-2-acetolactate + NADPH + H(+) [RHEA:22068]
  (2R,3R)-2,3-dihydroxy-3-methylpentanoate + NADP(+) = (S)-2-ethyl-2-hydroxy-3-oxobutanoate + NADPH + H(+) [RHEA:13493]
  (2R)-2,3-dihydroxy-3-methylbutanoate + NAD(+) = (2S)-2-acetolactate + NADH + H(+) [RHEA:30627]
Step 3 of 4: dihydroxy-acid dehydratase (EC 4.2.1.9). Genes: ilvD (Halxa_2719, F8D348)
  (2R,3R)-2,3-dihydroxy-3-methylpentanoate = (S)-3-methyl-2-oxopentanoate + H2O [RHEA:27694]
  (2R)-2,3-dihydroxy-3-methylbutanoate = 3-methyl-2-oxobutanoate + H2O [RHEA:24809]
Step 4 of 4: branched-chain-amino-acid transaminase (EC 2.6.1.42). Genes: ilvE (Halxa_2280, F8D9Y9)
  L-leucine + 2-oxoglutarate = 4-methyl-2-oxopentanoate + L-glutamate [RHEA:18321]
  L-isoleucine + 2-oxoglutarate = (S)-3-methyl-2-oxopentanoate + L-glutamate [RHEA:24801]
  L-valine + 2-oxoglutarate = 3-methyl-2-oxobutanoate + L-glutamate [RHEA:24813]

Not placed at a step:
Other members. Genes: Halxa_2393 (F8DAS0)

Pathway: L-valine biosynthesis (amino-acid biosynthesis) in Halopiger xanaduensis SH-6.
